L-cysteine biosynthesis in Anoxybacter fermentans

Class: Amino-acid biosynthesis. Proteins placed by automatic annotation (unreviewed entries).

Sub-pathway: L-cysteine from L-serine
Step 1 of 2: serine O-acetyltransferase (EC 2.3.1.30). Genes: BBF96_15760 (A0A3Q9HT39)
  L-serine + acetyl-CoA = O-acetyl-L-serine + CoA [RHEA:24560]
Step 2 of 2: cysteine synthase (EC 2.5.1.47). Genes: BBF96_00455 (A0A3Q9HNI9)
  O-acetyl-L-serine + hydrogen sulfide = L-cysteine + acetate [RHEA:14829]
